Organism: Petunia axillaris
Source: MapMan bin assignment (PLAZA 5.0)

Genes assigned to this bin (5):
Peaxi162Scf00047g00710, Peaxi162Scf00376g00816, Peaxi162Scf01152g00010, Peaxi162Scf01152g00113, Peaxi162Scf01391g00116

MapMan bin: Protein translocation > nucleus > nucleocytoplasmic transport > nuclear pore complex (NPC) > inner ring > scaffold nucleoporin (NUP155)
Identifier: 23.5.1.1.2.3
Parent bin: Protein translocation > nucleus > nucleocytoplasmic transport > nuclear pore complex (NPC) > inner ring
